# Sulfur relay system - Rothia amarae
KEGG pathway rama04122
Organism: Rothia amarae (Prokaryotes > Bacteria > Actinomycetota > Rothia)
Projected from a reference pathway through KEGG orthologs, so not all of it need apply to this organism.
Only part of this genome's gene assignments is listed here.
Class: Genetic Information Processing > Folding, sorting and degradation

[Genes]
- mnmA (IDM48_04100): tRNA-uridine 2-sulfurtransferase [K00566; EC 2.8.1.13]
- moaC (IDM48_03015): cyclic pyranopterin monophosphate synthase [K03637; EC 4.6.1.17]
- moaA (IDM48_02995): GTP 3',8-cyclase [K03639; EC 4.1.99.22]
